Retinol metabolism in Haemonchus contortus
Subsystem of Haecon_GEMv0.0 (haecon-GEM), a genome-scale metabolic model of Haemonchus contortus. It holds 45 reactions and 20 genes.

- NADP+ + retinol -> H+ + NADPH + retinal in the endoplasmic reticulum. retinol: NADP+ oxidoreductase (EC 1.1.1.300), encoded by V3C99_004882.
- H2O + NAD+ + retinal -> 2 H+ + NADH + retinoate in the endoplasmic reticulum. retinal:NAD+ oxidoreductase (EC 1.2.1.36), encoded by V3C99_013685.
- 9-cis-retinoate <-> retinoate in the endoplasmic reticulum. MAR06660, no gene assigned. PMID 9647871.
- 13-cis-retinoate <-> retinoate in the endoplasmic reticulum. MAR06662, no gene assigned. PMID 9647871.
- 13-cis-retinal + H2O + NAD+ <-> 2 H+ + NADH + retinoate in the endoplasmic reticulum. MAR06674 (EC 1.2.1.36), encoded by V3C99_013685. PMID 10559215.
- 13-cis-retinal <-> retinal in the endoplasmic reticulum. MAR06673, no gene assigned. PMID 9647871.
- NAD+ + retinol -> H+ + NADH + retinal in the endoplasmic reticulum. retinol:NAD+ oxidoreductase (EC 1.1.1.1, 1.1.1.105), encoded by V3C99_004882 or V3C99_005349 or V3C99_015227 or V3C99_016776.
- 11-cis-retinal + H+ + NADH <-> 11-cis-retinol + NAD+ in the cytosol. 11-cis-retinol:NAD+ oxidoreductase (EC 1.1.1.105), encoded by V3C99_004882 or V3C99_005349.
- 11-cis-retinol + PC-LD pool -> 1-lysolecithin pool + retinyl-ester in the cytosol. phosphatidylcholine:retinol O-acyltransferase (EC 2.3.1.135, 2.3.1.75), encoded by V3C99_004062.
- H2O + retinyl-ester -> H+ + retinol + fatty acid pool in the cytosol. MAR06636 (EC 3.1.1.1, 3.1.1.3), encoded by V3C99_000186 or V3C99_000993 or V3C99_012787 or V3C99_014168 or V3C99_017615 or V3C99_017770.
- NADP+ + retinol -> H+ + NADPH + retinal in the cytosol. retinol: NADP+ oxidoreductase (EC 1.1.1.300), encoded by V3C99_004882.
- H2O + NAD+ + retinal -> 2 H+ + NADH + retinoate in the cytosol. retinal:NAD+ oxidoreductase (EC 1.2.1.36), encoded by V3C99_013685.
- 9-cis-retinoate <-> retinoate in the cytosol. MAR06659, no gene assigned. PMID 9647871.
- 2 H+ + NADPH + retinoate <-> H2O + NADP+ + retinal in the cytosol. MAR08698, no gene assigned.
- 13-cis-retinal <-> retinal in the cytosol. MAR06672, no gene assigned. PMID 9647871.
- APE + H+ + H2O <-> PE-LD pool + retinal in the cytosol. MAR06690, no gene assigned.
- A2PE-H2 + H2O <-> APE + H+ + retinal in the cytosol. MAR06691, no gene assigned.
- 9-cis-retinal <-> retinal in the cytosol. MAR08702, no gene assigned.
- O2 + 2 retinoate -> 2 4-oxo-13-cis-retinoate in the cytosol. MAR08703, no gene assigned.
- 13-cis-oxo-retinoate <-> 4-oxo-13-cis-retinoate in the cytosol. MAR08704, no gene assigned.
- ATP + CoA + retinoate -> AMP + PPi + retinoyl-CoA in the cytosol. MAR08712, no gene assigned.
- NAD+ + retinol -> H+ + NADH + retinal in the cytosol. retinol:NAD+ oxidoreductase (EC 1.1.1.1, 1.1.1.105), encoded by V3C99_004882 or V3C99_005349 or V3C99_015227 or V3C99_016776.
- PC-LD pool + retinol -> 1-lysolecithin pool + retinyl-ester in the cytosol. phosphatidylcholine:retinol O-acyltransferase (EC 2.3.1.135, 2.3.1.75), encoded by V3C99_004062.
- 11-cis-retinol <-> retinol in the cytosol. all-trans-Retinol 11-cis-trans-isomerase, no gene assigned.
- 11-cis-retinol + palmitoyl-CoA <-> 11-cis-retinyl-palmitate + CoA in the cytosol. Palmitoyl-CoA:retinol O-acyltransferase (EC 2.3.1.75, 2.3.1.76, 2.3.1.135), encoded by V3C99_004062.
- 11-cis-retinal + H+ + NADPH <-> 11-cis-retinol + NADP+ in the cytosol. 11-cis-retinol: NADP+ oxidoreductase (EC 1.1.1.105), encoded by V3C99_004882 or V3C99_005349.
- 9-cis-retinal + H+ + NADH <-> 9-cis-retinol + NAD+ in the cytosol. 9-cis-retinol:NAD+ oxidoreductase (EC 1.1.1.105), encoded by V3C99_004882 or V3C99_005349.
- 9-cis-retinal + H2O + NAD+ <-> 9-cis-retinoate + 2 H+ + NADH in the endoplasmic reticulum. MAR06652 (EC 1.2.1.36), encoded by V3C99_013685. PMID 11007799, 11279029, 10559215.
- 9,13-cis-retinoate <-> 9-cis-retinoate in the cytosol. MAR06663 (EC 5.-.-.-), no gene assigned. PMID 9380738.
- 4-oxo-9-cis-retinoate + H+ + NADPH <-> 9-cis-4-oxo-13,14-dihydro-retinoate + NADP+ in the cytosol. MAR06670 (EC 1.1.1.-), encoded by V3C99_003720 or V3C99_005349 or V3C99_010602 or V3C99_011047 or V3C99_013074 or V3C99_015227 or V3C99_015309 or V3C99_015533 or V3C99_017812. PMID 12117568.
- 13-cis-retinal + H2O + NAD+ <-> 13-cis-retinoate + 2 H+ + NADH in the cytosol. MAR06675 (EC 1.2.1.36), encoded by V3C99_013685. PMID 10559215, 11007799.
- 13-cis-retinal + H2O + NADP+ <-> 13-cis-retinoate + 2 H+ + NADPH in the cytosol. MAR08699, no gene assigned.
- 2 13-cis-retinoate + O2 -> 2 13-cis-oxo-retinoate in the cytosol. MAR08706, no gene assigned.
- 13-cis-retinal + H2O + NAD+ <-> 13-cis-retinoate + 2 H+ + NADH in the endoplasmic reticulum. MAR06676 (EC 1.2.1.36), encoded by V3C99_013685. PMID 10559215, 11007799.
- A2PE-H2 + FAD <-> A2PE + FADH2 in the cytosol. MAR06692, no gene assigned.
- A2PE + H2O <-> H+ + N-retinylidene-N-retinylethanolamine + phosphatidate-LD-PE pool in the cytosol. MAR06693, no gene assigned.
- N-retinylidene-N-retinylethanolamine <-> iso-A2E(13-cis) in the cytosol. MAR06694, no gene assigned. PMID 10852960, 11756445.
- N-retinylidene-N-retinylethanolamine <-> iso-A2E(11-cis) in the cytosol. MAR06695, no gene assigned. PMID 11756445, 10852960.
- N-retinylidene-N-retinylethanolamine <-> iso-A2E(9-cis) in the cytosol. MAR06697, no gene assigned. PMID 10852960, 11756445.
- N-retinylidene-N-retinylethanolamine <-> iso-A2E(9,13-di-cis) in the cytosol. MAR06699, no gene assigned. PMID 11756445, 10852960.
- beta-carotene + O2 -> 2 retinal in the cytosol. beta-carotene:oxygen 15,15'-oxidoreductase (bond-cleaving) (EC 3.1.6.14), encoded by V3C99_000842.
- 13-cis-retinal + H+ + NADH <-> 13-cis-retinol + NAD+ in the cytosol. MAR08710 (EC 1.1.1.315), encoded by V3C99_004882.
- 10-HETE + NAD+ -> H+ + NADH + 20-oxo-(5Z,8Z,11Z,14Z)-eicosatetraenoate in the cytosol. MAR20008, encoded by V3C99_015227.
- H2O + NAD+ + 20-oxo-(5Z,8Z,11Z,14Z)-eicosatetraenoate -> 2 H+ + NADH + (5Z,8Z,11Z,14Z)-eicosatetraenedioate in the cytosol. MAR20006, encoded by V3C99_015227.
- H2O + NAD+ + retinal -> 2 H+ + retinoate + NADH in the nucleus. MAR20011 (EC 1.2.1.36), encoded by V3C99_013685.